Erythritol degradation in Tanticharoenia sakaeratensis NBRC 103193

Class: Carbohydrate metabolism. Proteins placed by automatic annotation (unreviewed entries).

Member: L-erythrulose-1-phosphate isomerase (EC 5.3.1.33). Genes: tpiA (Tasa_009_141, A0A0D6MIN6)
  L-erythrulose 1-phosphate = D-erythrulose 4-phosphate [RHEA:49588]
